Organism: Nicotiana tabacum
Source: PlantRegMap

Genes with the motif in their promoter (313):
atp6 LOC107758926 LOC107759173 LOC107759438 LOC107759537 LOC107760266 LOC107761445 LOC107762302 LOC107762722 LOC107763025 LOC107763114 LOC107763165 LOC107763626 LOC107763756 LOC107763933 LOC107764032 LOC107764157 LOC107764454 LOC107764826 LOC107764883 LOC107764930 LOC107765487 LOC107765589 LOC107766061 LOC107766218
LOC107766397 LOC107766403 LOC107766725 LOC107767224 LOC107767455 LOC107768095 LOC107768499 LOC107769131 LOC107769903 LOC107770458 LOC107770636 LOC107770723 LOC107770965 LOC107771012 LOC107771079 LOC107771133 LOC107771223 LOC107771585 LOC107771639 LOC107771659 LOC107771667 LOC107771720 LOC107771737 LOC107771802 LOC107771977
LOC107772175 LOC107772607 LOC107773235 LOC107773917 LOC107774586 LOC107774614 LOC107774753 LOC107774812 LOC107775446 LOC107775967 LOC107776095 LOC107776305 LOC107776973 LOC107777086 LOC107777126 LOC107777437 LOC107777614 LOC107777689 LOC107777933 LOC107778007 LOC107778329 LOC107778349 LOC107778658 LOC107778735 LOC107778841
LOC107779068 LOC107779195 LOC107779322 LOC107779402 LOC107779507 LOC107780648 LOC107781225 LOC107781464 LOC107781879 LOC107782005 LOC107782013 LOC107782738 LOC107782778 LOC107782859 LOC107783820 LOC107783847 LOC107784052 LOC107784327 LOC107784459 LOC107784546 LOC107784611 LOC107784787 LOC107784818 LOC107784868 LOC107784951
LOC107784971 LOC107785059 LOC107785657 LOC107786340 LOC107786401 LOC107786524 LOC107786590 LOC107786599 LOC107786823 LOC107786986 LOC107788789 LOC107788855 LOC107788888 LOC107789099 LOC107789346 LOC107789644 LOC107789647 LOC107789956 LOC107790080 LOC107790125 LOC107790214 LOC107790750 LOC107790893 LOC107791053 LOC107791176
LOC107791534 LOC107791977 LOC107792023 LOC107792343 LOC107792555 LOC107792993 LOC107793031 LOC107793152 LOC107793372 LOC107793755 LOC107793919 LOC107794074 LOC107794361 LOC107794988 LOC107794990 LOC107795102 LOC107795126 LOC107795341 LOC107795382 LOC107795540 LOC107795703 LOC107795795 LOC107796375 LOC107796418 LOC107796486
LOC107796900 LOC107796950 LOC107796970 LOC107797279 LOC107797320 LOC107797654 LOC107797700 LOC107797943 LOC107797961 LOC107798021 LOC107798291 LOC107798482 LOC107798944 LOC107798951 LOC107799000 LOC107799079 LOC107799779 LOC107800041 LOC107800408 LOC107800543 LOC107800631 LOC107800738 LOC107800757 LOC107801093 LOC107801138
LOC107801983 LOC107802294 LOC107802556 LOC107802676 LOC107802679 LOC107803316 LOC107803473 LOC107803544 LOC107804261 LOC107804267 LOC107804425 LOC107804572 LOC107804656 LOC107805193 LOC107805225 LOC107805452 LOC107805575 LOC107805820 LOC107805848 LOC107805868 LOC107806097 LOC107806472 LOC107806643 LOC107806848 LOC107807912
LOC107807956 LOC107807999 LOC107808742 LOC107808841 LOC107808917 LOC107809080 LOC107809152 LOC107809302 LOC107809368 LOC107809699 LOC107809758 LOC107810051 LOC107810057 LOC107810095 LOC107810191 LOC107810219 LOC107810869 LOC107811526 LOC107812085 LOC107812280 LOC107812663 LOC107813098 LOC107813264 LOC107813665 LOC107814024
LOC107814082 LOC107814623 LOC107814689 LOC107815022 LOC107815467 LOC107815692 LOC107815788 LOC107816349 LOC107816407 LOC107816446 LOC107816594 LOC107816601 LOC107816653 LOC107816957 LOC107817231 LOC107817524 LOC107817823 LOC107818100 LOC107818437 LOC107818553 LOC107818844 LOC107818878 LOC107818940 LOC107819554 LOC107820264
LOC107820643 LOC107820692 LOC107820778 LOC107821013 LOC107821065 LOC107821202 LOC107821260 LOC107821488 LOC107821519 LOC107821555 LOC107821928 LOC107822008 LOC107822147 LOC107822157 LOC107822713 LOC107823013 LOC107823323 LOC107823381 LOC107823724 LOC107823912 LOC107823999 LOC107824196 LOC107824432 LOC107824461 LOC107824562
LOC107824721 LOC107824787 LOC107824793 LOC107824979 LOC107825231 LOC107825560 LOC107825941 LOC107826289 LOC107826458 LOC107826851 LOC107827008 LOC107827497 LOC107827632 LOC107827683 LOC107827736 LOC107828940 LOC107829212 LOC107829248 LOC107829336 LOC107829640 LOC107829978 LOC107830327 LOC107830621 LOC107830761 LOC107831032
LOC107831283 LOC107831570 LOC107831908 LOC107832175 LOC107832207 LOC107832261 LOC107832381 LOC107832665 TRNAF-GAA TRNAG-GCC TRNAL-CAA TRNAL-UAG TRNAT-AGU

Regulon: LOC107799420 targets
